Purine metabolism - Flaviflexus salsibiostraticola
KEGG pathway fsl00230
Organism: Flaviflexus salsibiostraticola (Prokaryotes > Bacteria > Actinomycetota > Flaviflexus)
Projected from a reference pathway through KEGG orthologs, so not all of it need apply to this organism.
Class: Metabolism > Nucleotide metabolism

De novo purine biosynthesis, PRPP + glutamine => IMP (module M00048, complete in this genome):
(1) 5-Phospho-alpha-D-ribose 1-diphosphate + L-Glutamine => 5-Phosphoribosylamine. 5-Phosphoribosylamine + Diphosphate + L-Glutamate <=> L-Glutamine + 5-Phospho-alpha-D-ribose 1-diphosphate + H2O (R01072, EC 2.4.2.14). Catalysed by amidophosphoribosyltransferase: EJO69_07025.
(2) 5-Phosphoribosylamine => 5'-Phosphoribosylglycinamide. ATP + 5-Phosphoribosylamine + Glycine <=> ADP + Orthophosphate + 5'-Phosphoribosylglycinamide (R04144, EC 6.3.4.13). Catalysed by phosphoribosylamine---glycine ligase: purD (EJO69_07085).
(3) 5'-Phosphoribosylglycinamide => 5'-Phosphoribosyl-N-formylglycinamide. 10-Formyltetrahydrofolate + 5'-Phosphoribosylglycinamide <=> Tetrahydrofolate + 5'-Phosphoribosyl-N-formylglycinamide (R04325, EC 2.1.2.2). Catalysed by phosphoribosylglycinamide formyltransferase 1: EJO69_04685.
(4) 5'-Phosphoribosyl-N-formylglycinamide => 2-(Formamido)-N1-(5'-phosphoribosyl)acetamidine. ATP + 5'-Phosphoribosyl-N-formylglycinamide + L-Glutamine + H2O <=> ADP + Orthophosphate + 2-(Formamido)-N1-(5'-phosphoribosyl)acetamidine + L-Glutamate (R04463, EC 6.3.5.3). Catalysed by phosphoribosylformylglycinamidine synthase subunit PurS: purS (EJO69_07075); phosphoribosylformylglycinamidine synthase subunit PurQ / glutaminase: purQ (EJO69_07070); phosphoribosylformylglycinamidine synthase subunit PurL: purL (EJO69_07065).
(5) 2-(Formamido)-N1-(5'-phosphoribosyl)acetamidine => Aminoimidazole ribotide. ATP + 2-(Formamido)-N1-(5'-phosphoribosyl)acetamidine <=> ADP + Orthophosphate + Aminoimidazole ribotide (R04208, EC 6.3.3.1). Catalysed by phosphoribosylformylglycinamidine cyclo-ligase: EJO69_07020.
(6) Aminoimidazole ribotide => 5-Carboxyamino-1-(5-phospho-D-ribosyl)imidazole. ATP + Aminoimidazole ribotide + HCO3- <=> ADP + Orthophosphate + 5-Carboxyamino-1-(5-phospho-D-ribosyl)imidazole (R07404, EC 6.3.4.18). Catalysed by 5-(carboxyamino)imidazole ribonucleotide synthase: EJO69_11330.
(7) 5-Carboxyamino-1-(5-phospho-D-ribosyl)imidazole <=> 1-(5-Phospho-D-ribosyl)-5-amino-4-imidazolecarboxylate (R07405, EC 5.4.99.18). Catalysed by 5-(carboxyamino)imidazole ribonucleotide mutase: purE (EJO69_11335).
(8) 1-(5-Phospho-D-ribosyl)-5-amino-4-imidazolecarboxylate <=> 1-(5'-Phosphoribosyl)-5-amino-4-(N-succinocarboxamide)-imidazole. ATP + 1-(5-Phospho-D-ribosyl)-5-amino-4-imidazolecarboxylate + L-Aspartate <=> ADP + Orthophosphate + 1-(5'-Phosphoribosyl)-5-amino-4-(N-succinocarboxamide)-imidazole (R04591, EC 6.3.2.6). Catalysed by phosphoribosylaminoimidazole-succinocarboxamide synthase: EJO69_07080.
(9) 1-(5'-Phosphoribosyl)-5-amino-4-(N-succinocarboxamide)-imidazole <=> 1-(5'-Phosphoribosyl)-5-amino-4-imidazolecarboxamide. 1-(5'-Phosphoribosyl)-5-amino-4-(N-succinocarboxamide)-imidazole <=> Fumarate + 1-(5'-Phosphoribosyl)-5-amino-4-imidazolecarboxamide (R04559, EC 4.3.2.2). Catalysed by adenylosuccinate lyase: EJO69_07860.
(10) 1-(5'-Phosphoribosyl)-5-amino-4-imidazolecarboxamide => 1-(5'-Phosphoribosyl)-5-formamido-4-imidazolecarboxamide. 10-Formyltetrahydrofolate + 1-(5'-Phosphoribosyl)-5-amino-4-imidazolecarboxamide <=> Tetrahydrofolate + 1-(5'-Phosphoribosyl)-5-formamido-4-imidazolecarboxamide (R04560, EC 2.1.2.3). Catalysed by phosphoribosylaminoimidazolecarboxamide formyltransferase / IMP cyclohydrolase: purH (EJO69_04675).
(11) 1-(5'-Phosphoribosyl)-5-formamido-4-imidazolecarboxamide <=> IMP. IMP + H2O <=> 1-(5'-Phosphoribosyl)-5-formamido-4-imidazolecarboxamide (R01127, EC 3.5.4.10). Catalysed by phosphoribosylaminoimidazolecarboxamide formyltransferase / IMP cyclohydrolase: purH.

Guanine ribonucleotide biosynthesis, IMP => GDP,GTP (module M00050, complete in this genome):
(1) IMP => Xanthosine 5'-phosphate. IMP + NAD+ + H2O <=> Xanthosine 5'-phosphate + NADH + H+ (R01130, EC 1.1.1.205). Catalysed by IMP dehydrogenase: guaB (EJO69_00090), EJO69_00110.
(2) Xanthosine 5'-phosphate => GMP. ATP + Xanthosine 5'-phosphate + Ammonia <=> AMP + Diphosphate + GMP (R01230, EC 6.3.5.2). Catalysed by GMP synthase (glutamine-hydrolysing): EJO69_03125, EJO69_03450, EJO69_04730. Alternatively: ATP + Xanthosine 5'-phosphate + L-Glutamine + H2O <=> AMP + Diphosphate + GMP + L-Glutamate (R01231, EC 6.3.5.2). Catalysed by GMP synthase (glutamine-hydrolysing): EJO69_03125, EJO69_03450, EJO69_04730.
(3) GMP <=> GDP. ATP + GMP <=> ADP + GDP (R00332, EC 2.7.4.8). Catalysed by guanylate kinase: EJO69_02360.
(4) GDP <=> GTP. ATP + GDP <=> ADP + GTP (R00330, EC 2.7.4.6). Catalysed by nucleoside-diphosphate kinase: EJO69_05025.

Adenine ribonucleotide biosynthesis, IMP => ADP,ATP (module M00049, complete in this genome):
(1) IMP => N6-(1,2-Dicarboxyethyl)-AMP. GTP + IMP + L-Aspartate <=> GDP + Orthophosphate + N6-(1,2-Dicarboxyethyl)-AMP (R01135, EC 6.3.4.4). Catalysed by adenylosuccinate synthase: EJO69_07100.
(2) N6-(1,2-Dicarboxyethyl)-AMP => AMP. N6-(1,2-Dicarboxyethyl)-AMP <=> Fumarate + AMP (R01083, EC 4.3.2.2). Catalysed by adenylosuccinate lyase: EJO69_07860.
(3) AMP <=> ADP. ATP + AMP <=> 2 ADP (R00127, EC 2.7.4.3). Catalysed by adenylate kinase: EJO69_12135.
(4) ADP <=> ATP. ATP + NDP <=> ADP + Nucleoside triphosphate (R00331, EC 2.7.4.6). Catalysed by nucleoside-diphosphate kinase: EJO69_05025.

Deoxyribonucleotide biosynthesis, ADP/GDP/CDP/UDP => dATP/dGTP/dCTP/dUTP (module M00053, complete in this genome):
(1) ADP => dADP. dADP + Thioredoxin disulfide + H2O <=> Thioredoxin + ADP (R02017, EC 1.17.4.1). Catalysed by ribonucleoside-diphosphate reductase alpha chain: nrdE (EJO69_08075); ribonucleoside-diphosphate reductase beta chain: nrdF (EJO69_08040).
(2) dADP <=> dATP. ATP + dADP <=> ADP + dATP (R01137, EC 2.7.4.6). Catalysed by nucleoside-diphosphate kinase: EJO69_05025.
(3) New starting compound: GDP => dGDP. dGDP + Thioredoxin disulfide + H2O <=> GDP + Thioredoxin (R02019, EC 1.17.4.1). Catalysed by ribonucleoside-diphosphate reductase alpha chain: nrdE; ribonucleoside-diphosphate reductase beta chain: nrdF.
(4) dGDP <=> dGTP. ATP + dGDP <=> ADP + dGTP (R01857, EC 2.7.4.6). Catalysed by nucleoside-diphosphate kinase: EJO69_05025.
(5) New starting compound: CDP => dCDP. dCDP + Thioredoxin disulfide + H2O <=> Thioredoxin + CDP (R02024, EC 1.17.4.1). Catalysed by ribonucleoside-diphosphate reductase alpha chain: nrdE; ribonucleoside-diphosphate reductase beta chain: nrdF.
(6) dCDP => dCTP. ATP + dCDP <=> ADP + dCTP (R02326, EC 2.7.4.6). Catalysed by nucleoside-diphosphate kinase: EJO69_05025.
(7) New starting compound: UDP => dUDP. dUDP + Thioredoxin disulfide + H2O <=> Thioredoxin + UDP (R02018, EC 1.17.4.1). Catalysed by ribonucleoside-diphosphate reductase alpha chain: nrdE; ribonucleoside-diphosphate reductase beta chain: nrdF.
(8) dUDP => dUTP. ATP + dUDP <=> ADP + dUTP (R02331, EC 2.7.4.6). Catalysed by nucleoside-diphosphate kinase: EJO69_05025.

Adenine ribonucleotide degradation, AMP => Urate (module M00958, partly present):
(1) AMP => IMP. Reaction R00181. No gene is listed for this step.
(2) IMP => Inosine. IMP + H2O <=> Inosine + Orthophosphate (R01126, EC 3.1.3.5). Catalysed by 5'-nucleotidase: EJO69_06995, EJO69_07045; 5'-nucleotidase: EJO69_07255.
(3) From the substrate of step 1: AMP => Adenosine. AMP + H2O <=> Adenosine + Orthophosphate (R00183, EC 3.1.3.5). Catalysed by 5'-nucleotidase: EJO69_06995, EJO69_07045; 5'-nucleotidase: EJO69_07255.
(4) Adenosine => Inosine. Adenosine + H2O <=> Inosine + Ammonia (R01560, EC 3.5.4.4). Catalysed by adenosine deaminase: EJO69_11760; purine-nucleoside/S-methyl-5'-thioadenosine phosphorylase / adenosine deaminase: EJO69_00535.
(5) Inosine <=> Hypoxanthine. Inosine + Orthophosphate <=> Hypoxanthine + alpha-D-Ribose 1-phosphate (R01863, EC 2.4.2.1). Catalysed by purine-nucleoside phosphorylase: EJO69_04540; purine-nucleoside phosphorylase: EJO69_03770; purine-nucleoside/S-methyl-5'-thioadenosine phosphorylase / adenosine deaminase: EJO69_00535.
(6) Hypoxanthine => Xanthine. Reaction R01768 or R01769. No gene is listed for this step.
(7) Xanthine => Urate. Reaction R02103 or R02107. No gene is listed for this step.

Guanine ribonucleotide degradation, GMP => Urate (module M00959, partly present):
(1) GMP => Guanosine. GMP + H2O <=> Guanosine + Orthophosphate (R01227, EC 3.1.3.5). Catalysed by 5'-nucleotidase: EJO69_06995, EJO69_07045; 5'-nucleotidase: EJO69_07255.
(2) Guanosine <=> Guanine. Guanosine + Orthophosphate <=> Guanine + alpha-D-Ribose 1-phosphate (R02147, EC 2.4.2.1). Catalysed by purine-nucleoside phosphorylase: EJO69_04540; purine-nucleoside phosphorylase: EJO69_03770; purine-nucleoside/S-methyl-5'-thioadenosine phosphorylase / adenosine deaminase: EJO69_00535.
(3) Guanine => Xanthine. Guanine + H2O <=> Xanthine + Ammonia (R01676, EC 3.5.4.3). Catalysed by guanine deaminase: EJO69_02045.
(4) Xanthine => Urate. Reaction R02103 or R02107. No gene is listed for this step.

Further reactions:
  D-Ribose 5-phosphate => 5-Phospho-alpha-D-ribose 1-diphosphate. ATP + D-Ribose 5-phosphate <=> AMP + 5-Phospho-alpha-D-ribose 1-diphosphate (R01049, EC 2.7.6.1). Catalysed by ribose-phosphate pyrophosphokinase: EJO69_10475.
  1-(5'-Phosphoribosyl)-5-amino-4-imidazolecarboxamide <=> 5-Amino-4-imidazolecarboxyamide. 1-(5'-Phosphoribosyl)-5-amino-4-imidazolecarboxamide + Diphosphate <=> 5-Amino-4-imidazolecarboxyamide + 5-Phospho-alpha-D-ribose 1-diphosphate (R04378, EC 2.4.2.7). Catalysed by adenine phosphoribosyltransferase: EJO69_01985.
  Hypoxanthine => IMP. IMP + Diphosphate <=> Hypoxanthine + 5-Phospho-alpha-D-ribose 1-diphosphate (R01132, EC 2.4.2.8). Catalysed by hypoxanthine phosphoribosyltransferase: hpt (EJO69_06725).
  Adenine <=> Deoxyadenosine. Deoxyadenosine + Orthophosphate <=> Adenine + 2-Deoxy-D-ribose 1-phosphate (R02557, EC 2.4.2.1). Catalysed by purine-nucleoside phosphorylase: EJO69_04540; purine-nucleoside phosphorylase: EJO69_03770.
  dAMP <=> dADP. ATP + dAMP <=> ADP + dADP (R01547, EC 2.7.4.3). Catalysed by adenylate kinase: EJO69_12135.
  dAMP <=> Deoxyadenosine. dAMP + H2O <=> Deoxyadenosine + Orthophosphate (R02088, EC 3.1.3.5). Catalysed by 5'-nucleotidase: EJO69_06995, EJO69_07045; 5'-nucleotidase: EJO69_07255.
  Deoxyadenosine => Deoxyinosine. Deoxyadenosine + H2O <=> Deoxyinosine + Ammonia (R02556, EC 3.5.4.4). Catalysed by adenosine deaminase: EJO69_11760.
  Deoxyinosine <=> Hypoxanthine. Deoxyinosine + Orthophosphate <=> Hypoxanthine + 2-Deoxy-D-ribose 1-phosphate (R02748, EC 2.4.2.1). Catalysed by purine-nucleoside phosphorylase: EJO69_04540; purine-nucleoside phosphorylase: EJO69_03770.
  AMP <=> Adenine. AMP + Diphosphate <=> Adenine + 5-Phospho-alpha-D-ribose 1-diphosphate (R00190, EC 2.4.2.7). Catalysed by adenine phosphoribosyltransferase: EJO69_01985.
  Adenosine <=> Adenine. Adenosine + Orthophosphate <=> Adenine + alpha-D-Ribose 1-phosphate (R01561, EC 2.4.2.1). Catalysed by purine-nucleoside phosphorylase: EJO69_04540; purine-nucleoside phosphorylase: EJO69_03770; purine-nucleoside/S-methyl-5'-thioadenosine phosphorylase / adenosine deaminase: EJO69_00535.
  Xanthine => Xanthosine 5'-phosphate. Xanthosine 5'-phosphate + Diphosphate <=> Xanthine + 5-Phospho-alpha-D-ribose 1-diphosphate (R02142, EC 2.4.2.8). Catalysed by hypoxanthine phosphoribosyltransferase: hpt.
  Xanthosine 5'-phosphate => Xanthosine. Xanthosine 5'-phosphate + H2O <=> Xanthosine + Orthophosphate (R02719, EC 3.1.3.5). Catalysed by 5'-nucleotidase: EJO69_06995, EJO69_07045; 5'-nucleotidase: EJO69_07255.
  Xanthosine <=> Xanthine. Xanthosine + Orthophosphate <=> Xanthine + alpha-D-Ribose 1-phosphate (R02297, EC 2.4.2.1). Catalysed by purine-nucleoside phosphorylase: EJO69_04540; purine-nucleoside phosphorylase: EJO69_03770.
  Carbamoyl phosphate => HCO3- + Ammonia. ATP + Ammonia + HCO3- <=> ADP + Carbamoyl phosphate + H2O (R00150, EC 2.7.2.2). Catalysed by carbamate kinase: arcC (EJO69_10270).
  ATP => 3',5'-Cyclic AMP. ATP <=> 3',5'-Cyclic AMP + Diphosphate (R00089, EC 4.6.1.1). Catalysed by adenylate cyclase: EJO69_08435, EJO69_11310.
  ATP => dATP. ATP + Formate <=> dATP + CO2 + H2O (R11634, EC 1.1.98.6). Catalysed by ribonucleoside-triphosphate reductase (formate): EJO69_09140, EJO69_11110.
  Guanine => GMP. GMP + Diphosphate <=> Guanine + 5-Phospho-alpha-D-ribose 1-diphosphate (R01229, EC 2.4.2.8). Catalysed by hypoxanthine phosphoribosyltransferase: hpt.
  dGTP => dGMP. dGTP + H2O <=> dGMP + Diphosphate (R01855, EC 3.6.1.-). Catalysed by XTP/dITP diphosphohydrolase: rdgB (EJO69_04320).
  dGMP <=> Deoxyguanosine. dGMP + H2O <=> Deoxyguanosine + Orthophosphate (R01968, EC 3.1.3.5). Catalysed by 5'-nucleotidase: EJO69_06995, EJO69_07045; 5'-nucleotidase: EJO69_07255.
  dGMP <=> dGDP. ATP + dGMP <=> ADP + dGDP (R02090, EC 2.7.4.8). Catalysed by guanylate kinase: EJO69_02360.
  N6-Succino-2-amino-2'-deoxyadenylate => dZMP. N6-Succino-2-amino-2'-deoxyadenylate <=> dZMP + Fumarate (R12851, EC 4.3.2.2). Catalysed by adenylosuccinate lyase: EJO69_07860.
  dZMP => dZDP. dZMP + ATP <=> dZDP + ADP (R12852, EC 2.7.4.8). Catalysed by guanylate kinase: EJO69_02360.
  dZDP => dZTP. dZDP + ATP <=> dZTP + ADP (R12853, EC 2.7.4.6). Catalysed by nucleoside-diphosphate kinase: EJO69_05025.
  Deoxyguanosine <=> Guanine. Deoxyguanosine + Orthophosphate <=> Guanine + 2-Deoxy-D-ribose 1-phosphate (R01969, EC 2.4.2.1). Catalysed by purine-nucleoside phosphorylase: EJO69_04540; purine-nucleoside phosphorylase: EJO69_03770.
  dGTP => Deoxyguanosine. dGTP + H2O <=> Deoxyguanosine + Triphosphate (R01856, EC 3.1.5.1). Catalysed by dGTPase: EJO69_00640.
  GTP => Guanosine 3'-diphosphate 5'-triphosphate. ATP + GTP <=> AMP + Guanosine 3'-diphosphate 5'-triphosphate (R00429, EC 2.7.6.5). Catalysed by GTP diphosphokinase / guanosine-3',5'-bis(diphosphate) 3'-diphosphatase: EJO69_01990.
  Guanosine 3'-diphosphate 5'-triphosphate <=> Guanosine 3',5'-bis(diphosphate). Guanosine 3'-diphosphate 5'-triphosphate + H2O <=> Guanosine 3',5'-bis(diphosphate) + Orthophosphate (R03409, EC 3.6.1.11, 3.6.1.40). Catalysed by exopolyphosphatase / guanosine-5'-triphosphate,3'-diphosphate pyrophosphatase: EJO69_07870, EJO69_10515.
  Guanosine 3',5'-bis(diphosphate) <=> GDP. Guanosine 3',5'-bis(diphosphate) + H2O <=> GDP + Diphosphate (R00336, EC 3.1.7.2). Catalysed by GTP diphosphokinase / guanosine-3',5'-bis(diphosphate) 3'-diphosphatase: EJO69_01990.
  GTP => 3',5'-Cyclic GMP. GTP <=> 3',5'-Cyclic GMP + Diphosphate (R00434, EC 4.6.1.1). Catalysed by adenylate cyclase: EJO69_08435, EJO69_11310.
  GTP => dGTP. GTP + Formate <=> dGTP + CO2 + H2O (R11633, EC 1.1.98.6). Catalysed by ribonucleoside-triphosphate reductase (formate): EJO69_09140, EJO69_11110.
  IDP <=> ITP. ATP + IDP <=> ADP + ITP (R00722, EC 2.7.4.6). Catalysed by nucleoside-diphosphate kinase: EJO69_05025.
  ITP => IMP. ITP + H2O <=> IMP + Diphosphate (R00720, EC 3.6.1.66). Catalysed by XTP/dITP diphosphohydrolase: rdgB.
  alpha-D-Ribose 1-phosphate <=> D-Ribose 5-phosphate (R01057, EC 5.4.2.2). Catalysed by phosphoglucomutase: EJO69_07895.
  XTP => Xanthosine 5'-phosphate. XTP + H2O <=> Xanthosine 5'-phosphate + Diphosphate (R02720, EC 3.6.1.66). Catalysed by XTP/dITP diphosphohydrolase: rdgB.
  dIDP <=> dITP. ATP + dIDP <=> ADP + dITP (R03530, EC 2.7.4.6). Catalysed by nucleoside-diphosphate kinase: EJO69_05025.
  dITP => 2'-Deoxyinosine 5'-phosphate. dITP + H2O <=> 2'-Deoxyinosine 5'-phosphate + Diphosphate (R03531, EC 3.6.1.66). Catalysed by XTP/dITP diphosphohydrolase: rdgB.
  2',3'-Cyclic AMP => 3'-AMP. 2',3'-Cyclic AMP + H2O <=> 3'-AMP (R03537, EC 3.1.4.16). Catalysed by 2',3'-cyclic-nucleotide 2'-phosphodiesterase / 3'-nucleotidase: EJO69_03390.
  3'-AMP => Adenosine. 3'-AMP + H2O <=> Adenosine + Orthophosphate (R01562, EC 3.1.3.6). Catalysed by 2',3'-cyclic-nucleotide 2'-phosphodiesterase / 3'-nucleotidase: EJO69_03390.
  2',3'-Cyclic GMP => Guanosine 3'-phosphate. 2',3'-Cyclic GMP + H2O <=> Guanosine 3'-phosphate (R05135, EC 3.1.4.16). Catalysed by 2',3'-cyclic-nucleotide 2'-phosphodiesterase / 3'-nucleotidase: EJO69_03390.
  Guanosine 3'-phosphate => Guanosine. Guanosine 3'-phosphate + H2O <=> Guanosine + Orthophosphate (R02148, EC 3.1.3.6). Catalysed by 2',3'-cyclic-nucleotide 2'-phosphodiesterase / 3'-nucleotidase: EJO69_03390.

Compounds on the reference map, across all species:
ATP; ADP; CO2; Ammonia; AMP; GDP; Glycine; DNA; GTP; RNA; Glyoxylate; 3'-Phosphoadenylyl sulfate; Adenosine 3',5'-bisphosphate; Sulfate; L-Glutamine; ITP; Urea; IDP; D-Ribose 5-phosphate; 5-Phospho-alpha-D-ribose 1-diphosphate; IMP; dATP; GMP; Adenine; Carbamoyl phosphate; dADP; Oxalate; Adenosine; Adenylyl sulfate; Guanine; Hypoxanthine; dGTP; HCO3-; Inosine; ADP-ribose; Deoxyguanosine; dAMP; dGDP; dGMP; Urate; Xanthine; Guanosine; Allantoate; Deoxyadenosine; 3',5'-Cyclic AMP; (S)-Ureidoglycolate; alpha-D-Ribose 1-phosphate; Xanthosine 5'-phosphate; XTP; Oxalureate; 3',5'-Cyclic GMP; Guanosine 3',5'-bis(diphosphate); P1,P4-Bis(5'-adenosyl)tetraphosphate; P1,P4-Bis(5'-guanosyl) tetraphosphate; dIDP; dITP; 3'-AMP; Oxamate; Xanthosine; (S)-Ureidoglycine; (R)(-)-Allantoin; (S)-Allantoin; 2',3'-Cyclic AMP; N-Formiminoglycine; 5-Phosphoribosylamine; Aminoimidazole ribotide; Adenosine tetraphosphate; Inosine 5'-tetraphosphate; N6-(1,2-Dicarboxyethyl)-AMP; 5'-Phosphoribosylglycinamide; 5-Amino-4-imidazolecarboxyamide; 5'-Phosphoribosyl-N-formylglycinamide; P1,P4-Bis(5'-xanthosyl) tetraphosphate; Guanosine 3'-diphosphate 5'-triphosphate; 2-(Formamido)-N1-(5'-phosphoribosyl)acetamidine; 1-(5'-Phosphoribosyl)-5-amino-4-imidazolecarboxamide; 1-(5'-Phosphoribosyl)-5-formamido-4-imidazolecarboxamide; 1-(5-Phospho-D-ribosyl)-5-amino-4-imidazolecarboxylate; 1-(5'-Phosphoribosyl)-5-amino-4-(N-succinocarboxamide)-imidazole; 5-Aminoimidazole; Deoxyinosine; Urate-3-ribonucleoside; 5-Ureido-4-imidazole carboxylate; 5-Amino-4-imidazole carboxylate; Acetyl adenylate; Guanosine 3'-phosphate; 2',3'-Cyclic GMP; Imidazolone; 2'-Deoxyinosine 5'-phosphate; P1,P3-Bis(5'-adenosyl) triphosphate; 5'-Benzoylphosphoadenosine; 5'-Butyrylphosphoinosine; 5-Hydroxyisourate; 5-Hydroxy-2-oxo-4-ureido-2,5-dihydro-1H-imidazole-5-carboxylate; 5-Carboxyamino-1-(5-phospho-D-ribosyl)imidazole; N6-Succino-2-amino-2'-deoxyadenylate; dZMP; dZDP; dZTP; 8-Hydroxyadenine; 2,8-Dihydroxyadenine

Modules complete in this genome:
  De novo purine biosynthesis, PRPP + glutamine => IMP (M00048)
  Adenine ribonucleotide biosynthesis, IMP => ADP,ATP (M00049)
  Guanine ribonucleotide biosynthesis, IMP => GDP,GTP (M00050)
  Deoxyribonucleotide biosynthesis, ADP/GDP/CDP/UDP => dATP/dGTP/dCTP/dUTP (M00053)
  PRPP biosynthesis, ribose-5P => PRPP (M00005)

Related pathways:
  Pentose phosphate pathway; Arginine biosynthesis; Alanine, aspartate and glutamate metabolism; Glycine, serine and threonine metabolism; Histidine metabolism; Glyoxylate and dicarboxylate metabolism; Thiamine metabolism; Riboflavin metabolism; Folate biosynthesis
